UDP-N-acetyl-alpha-D-glucosamine biosynthesis in Arachis hypogaea

Class: Nucleotide-sugar biosynthesis. Proteins placed by automatic annotation (unreviewed entries).

Sub-pathway: N-acetyl-alpha-D-glucosamine 1-phosphate from alpha-D-glucosamine 6-phosphate (route I)
Step 1 of 2: glucosamine-phosphate N-acetyltransferase (EC 2.3.1.4). Genes: Ahy_B06g083287 (A0A444YPJ2), Ahy_A06g028206 (A0A445CQI9)
  D-glucosamine 6-phosphate + acetyl-CoA = N-acetyl-D-glucosamine 6-phosphate + CoA + H(+) [RHEA:10292]

Not placed at a step:
Other members. Genes: Ahy_B10g104041 (A0A444X4K5), Ahy_A10g048839 (A0A445B624)
